Ether lipid metabolism in Aeromonas cavernicola
Subsystem of Aeromonadaceae.ensembl (danielriosgarza/NutritionOrNature), a genome-scale metabolic model of Aeromonas cavernicola. It holds 4 reactions and 3 genes.
The model file names no subsystems; reactions are grouped by the subsystem or pathway that their identifiers have in BiGG, VMH, KEGG or MetaCyc, so a group may be only a fragment of its pathway.

- 2 H+ + CMP + Plasmenylethanolamine <=> 1-Alkenyl-2-acylglycerol + CDPethanolamine in the cytosol. rxn07261 (EC 2.7.8.1), encoded by 1006623.3.peg.2351.
- 1-Alkyl-2-acylglycerol + CDPethanolamine <=> 2 H+ + 1-Alkyl-2-acylglycerophosphoethanolamine + CMP in the cytosol. CDPethanolamine:1-alkyl-2-acylglycerol ethanolaminephosphotransferase (EC 2.7.8.1), encoded by 1006623.3.peg.2351.
- Plasmenylethanolamine + H2O <=> Phosphoethanolamine + 1-Alkenyl-2-acylglycerol in the cytosol. Plasmenylethanolamine ethanolamine phosphohydrolase (EC 3.1.4.3), encoded by 646.17.peg.4419.
- Acetyl-CoA + 1-Alkyl-sn-glycero-3-phosphate <=> CoA + 2-Acetyl-1-alkyl-sn-glycero-3-phosphate in the cytosol. Acetyl-CoA:1-alkyl-sn-glycero-3-phosphate 2-O-acetyltransferase (EC 2.3.1.105), encoded by 1006623.3.peg.139.

Genes: 1006623.3.peg.2351, 1006623.3.peg.139, 646.17.peg.4419